L-methionine biosynthesis via de novo pathway in Candidatus Enterococcus testudinis

Class: Amino-acid biosynthesis. Proteins placed by automatic annotation (unreviewed entries).

Sub-pathway: L-homoserine from L-aspartate
Step 1 of 3: aspartate kinase (EC 2.7.2.4). Genes: A5886_000607 (A0A242A4J8)
  L-aspartate + ATP = 4-phospho-L-aspartate + ADP [RHEA:23776]
Step 2 of 3: aspartate-semialdehyde dehydrogenase (EC 1.2.1.11). Genes: asd (A5886_002659, A0A242A9F7)
  L-aspartate 4-semialdehyde + phosphate + NADP(+) = 4-phospho-L-aspartate + NADPH + H(+) [RHEA:24284]
Step 3 of 3: homoserine dehydrogenase (EC 1.1.1.3). Genes: A5886_001220 (A0A242A6A4)
  L-homoserine + NADP(+) = L-aspartate 4-semialdehyde + NADPH + H(+) [RHEA:15761]

Sub-pathway: L-methionine from L-homocysteine (MetE route)
Step 1 of 1: 5-methyltetrahydropteroyltriglutamate--homocysteine S-methyltransferase (EC 2.1.1.14). Genes: metE (A5886_002021, A0A242A7L4)
  5-methyltetrahydropteroyltri-L-glutamate + L-homocysteine = tetrahydropteroyltri-L-glutamate + L-methionine [RHEA:21196]

Sub-pathway: O-acetyl-L-homoserine from L-homoserine
Step 1 of 1: homoserine O-acetyltransferase (EC 2.3.1.31). Genes: metAA (A5886_000863, A0A242A417)
  L-homoserine + acetyl-CoA = O-acetyl-L-homoserine + CoA [RHEA:13701]
